23S rRNA modification in Raoultella ornithinolytica B6

Genome GCF_000367425.1 (Gammaproteobacteria); 10 of 12 orthologous groups present.

- RlmE, 23S rRNA U2552 (ribose-2'-O)-methylase RlmE/FtsJ (COG0293; EC 2.1.1.166): RORB6_RS21610 (WP_004106110.1, 209 aa)
  uridine(2552) in 23S rRNA + S-adenosyl-L-methionine = 2'-O-methyluridine(2552) in 23S rRNA + S-adenosyl-L-homocysteine + H(+)
- RlmF, 23S rRNA A1618 N6-methylase RlmF (COG3129; EC 2.1.1.181): RORB6_RS10970 (WP_015584842.1, 306 aa)
  adenosine(1618) in 23S rRNA + S-adenosyl-L-methionine = N(6)-methyladenosine(1618) in 23S rRNA + S-adenosyl-L-homocysteine + H(+)
- RlmH, 23S rRNA pseudoU1915 N3-methylase RlmH (COG1576; EC 2.1.1.177): RORB6_RS11715 (WP_015584895.1, 155 aa)
  pseudouridine(1915) in 23S rRNA + S-adenosyl-L-methionine = N(3)-methylpseudouridine(1915) in 23S rRNA + S-adenosyl-L-homocysteine + H(+)
- RlmJ, 23S rRNA A2030 N6-methylase RlmJ (COG2961; EC 2.1.1.266): RORB6_RS20135 (WP_004868687.1, 280 aa)
  adenosine(2030) in 23S rRNA + S-adenosyl-L-methionine = N(6)-methyladenosine(2030) in 23S rRNA + S-adenosyl-L-homocysteine + H(+)
- RlmK, 23S rRNA G2069 N7-methylase RlmK or C1962 C5-methylase RlmI (COG1092; EC 2.1.1.264): RORB6_RS09820 (WP_004860178.1, 400 aa), RORB6_RS09905 (WP_015584713.1, 701 aa)
  guanosine(2069) in 23S rRNA + S-adenosyl-L-methionine = N(2)-methylguanosine(2069) in 23S rRNA + S-adenosyl-L-homocysteine + H(+)
- RlmL, 23S rRNA G2445 N2-methylase RlmL (COG0116; EC 2.1.1.173): RORB6_RS09905 (WP_015584713.1, 701 aa)
  guanosine(2445) in 23S rRNA + S-adenosyl-L-methionine = N(2)-methylguanosine(2445) in 23S rRNA + S-adenosyl-L-homocysteine + H(+)
- RlmM, 23S rRNA C2498 (ribose-2'-O)-methylase RlmM (COG2933; EC 2.1.1.186): RORB6_RS23660 (WP_004867036.1, 366 aa)
  cytidine(2498) in 23S rRNA + S-adenosyl-L-methionine = 2'-O-methylcytidine(2498) in 23S rRNA + S-adenosyl-L-homocysteine + H(+)
- RlmN, 23S rRNA A2503 and tRNA A37 adenine C2-methylase RlmN (COG0820; EC 2.1.1.192): RORB6_RS00330 (WP_004866345.1, 388 aa)
  (1) adenosine(2503) in 23S rRNA + 2 reduced [2Fe-2S]-[ferredoxin] + 2 S-adenosyl-L-methionine = 2-methyladenosine(2503) in 23S rRNA + 5'-deoxyadenosine + L-methionine + 2 oxidized [2Fe-2S]-[ferredoxin] + S-adenosyl-L-homocysteine. (2) adenosine(37) in tRNA + 2 reduced [2Fe-2S]-[ferredoxin] + 2 S-adenosyl-L-methionine = 2-methyladenosine(37) in tRNA + 5'-deoxyadenosine + L-methionine + 2 oxidized [2Fe-2S]-[ferredoxin] + S-adenosyl-L-homocysteine
- RlhA, 23S rRNA C2501 and tRNA U34 5'-hydroxylation protein RlhA/YrrN/YrrO (COG0826): RORB6_RS01910 (WP_015583880.1, 453 aa), RORB6_RS07175 (WP_015584428.1, 654 aa), RORB6_RS21720 (WP_015585664.1, 292 aa), RORB6_RS21725 (WP_004868047.1, 331 aa)
- RluA, 23S rRNA- or tRNA-specific pseudouridine synthase RluA (COG0564; EC 5.4.99.28;EC 5.4.99.29): RORB6_RS03530 (WP_004863674.1, 232 aa), RORB6_RS09205 (WP_015584649.1, 317 aa), RORB6_RS14920 (WP_004857802.1, 219 aa), RORB6_RS23785 (WP_004867002.1, 264 aa), RORB6_RS24825 (WP_004866507.1, 326 aa)
  uridine(32) in tRNA = pseudouridine(32) in tRNA; uridine(746) in 23S rRNA = pseudouridine(746) in 23S rRNA
Not found in this genome: MrnC (COG1939), YhaM (COG3481)
